One subsystem of AGORA2 Oceanobacillus picturae strain S1, a genome-scale metabolic model of Oceanobacillus picturae strain S1, version 2.01: 7 reactions and 10 genes.
Reactions are grouped by the subsystem they have in other AGORA2 strains.

1. 1,4-beta-D-Glucan glucohydrolase, EC 3.2.1.21
   cellobiose + H2O => 2 D-glucose  (cytoplasm)
   Genes: g.242144.CDS.2176 or g.242144.CDS.3536 or g.242144.CDS.2988

2. beta-glucosidase (methyl-alpha-D-glucoside), EC 3.2.1.21
   H2O + alpha-Methyl-D-glucoside <=> D-glucose + methanol  (cytoplasm)
   Genes: g.242144.CDS.2988 or g.242144.CDS.3536 or g.242144.CDS.2176

3. beta-glucosidase, EC 3.2.1.21
   H2O + beta-Methylglucoside <=> D-glucose + methanol  (cytoplasm)
   Genes: g.242144.CDS.2176 or g.242144.CDS.3536 or g.242144.CDS.2988

4. 3 phospho D glyceroyl phosphate alpha D glucose 1 phosphate 6 phosphotransferase
   3-Phospho-D-glyceroyl phosphate + D-Glucose 1-phosphate <=> 3-Phospho-D-glycerate + Alpha-D-Glucose 1,6-bisphosphate  (cytoplasm)
   Genes: g.242144.CDS.759

5. maltose trehalose isomerase, EC 5.4.99.16
   Trehalose <=> Maltose  (cytoplasm)
   Genes: g.242144.CDS.3207

6. Alpha-Glucosidase, EC 3.2.1.20
   H2O + Maltose => 2 D-glucose  (cytoplasm)
   Genes: g.242144.CDS.1586 or g.242144.CDS.1790 or g.242144.CDS.2639

7. maltose O-acetyltransferase, EC 2.3.1.79
   Acetyl-CoA + Maltose <=> Acetyl-maltose + CoA  (cytoplasm)
   Genes: g.242144.CDS.2989 or g.242144.CDS.2288

Subsystem: Starch and sucrose metabolism